One subsystem of Gut microbiome atlas model msp_1116, a genome-scale metabolic model of unclassified Sutterella (metagenomic species pangenome msp_1116): 3 reactions.
The model file names no subsystems; reactions are grouped by the subsystem or pathway that their identifiers have in BiGG, VMH, KEGG or MetaCyc, so a group may be only a fragment of its pathway.

1. 3'-Phospho-5'-adenylyl sulfate 3'(2')-phosphohydrolase, EC 3.1.3.7
   H2O + 3-phosphoadenylylsulfate → Phosphate + H+ + APS  (cytosol)

2. Sulfite:ferricytochrome-c oxidoreductase, EC 1.8.2.1
   H2O + Sulfite + 2 Cytochrome c3+ → Sulfate + 3 H+ + 2 Cytochrome c2+  (cytosol)

3. thiosulfate:cyanide sulfurtranserase, EC 2.8.1.1
   Sulfite + Thiocyanate → HCN + H2S2O3  (cytosol)

Subsystem: Sulfur metabolism